EMBL GEMs Persephonella marina EX H1: Methionine Metabolism
Organism: Persephonella marina EX H1
5 reactions and 6 genes.
The model file names no subsystems; reactions are grouped by the subsystem or pathway that their identifiers have in BiGG, VMH, KEGG or MetaCyc, so a group may be only a fragment of its pathway.

1. 1 2 dihydroxy 3 keto 5 methylthiopentene dioxygenase  2 keto 4 methylthiobutyrate
   O2 + 1 2 dihydroxy 3 keto 5 methylthiopentene → Formate + 2-keto-4-methylthiobutyrate  (cytosol)
   Genes: WP_015898891.1

2. Adenosylhomocysteinase, EC 3.3.1.1
   S-Adenosyl-L-homocysteine + H2O ⇌ Adenosine + L-Homocysteine  (cytosol)
   Genes: WP_012676899.1

3. Methionine synthase, EC 2.1.1.13
   5-Methyltetrahydrofolate + L-Homocysteine → H+ + L-Methionine + 5,6,7,8-Tetrahydrofolate  (cytosol)
   Genes: WP_012675280.1 or WP_041531147.1

4. Methionine adenosyltransferase, EC 2.5.1.6
   ATP + H2O + L-Methionine → S-Adenosyl-L-methionine + Phosphate + Diphosphate  (cytosol)
   Genes: WP_012676192.1 or WP_012676885.1

5. Cytosine 5 methyltransferase, EC 2.1.1.37
   S-Adenosyl-L-methionine + Cytosine ⇌ S-Adenosyl-L-homocysteine + H+ + 5-Methylcytosine  (cytosol)